A KEGG organism pathway
Organism: Athene noctua (little owl) (Eukaryotes > Animals > Birds > Strigiformes)
The steps and any description are KEGG's general ones. This genome's genes are matched to them by orthology.
Only part of this genome's gene assignments is listed here.

## Interactions and regulation (reference wiring, genes placed by orthology)
* L-Glutamate is linked to GRM5, GRM2 group (GRM2, GRM3, GRM4, GRM7, GRM8, 141973040 [GRM6]), GRIN3B group (GRIN3B, GRIN1, GRIN2A, GRIN2C), GRIA2/GRIA3/GRIA4, GRIK1 group (GRIK1, GRIK2, GRIK3, GRIK4, GRIK5) and SLC1A2 group (SLC1A2, SLC1A3, SLC1A6, SLC1A7, 141970863 [SLC1A7]) (relation type not given).
* GRM5 activates 141973918 [GNAQ] and GNAS.
* 141973918 [GNAQ] activates PLCB1/PLCB4/PLCB2.
* PLCB1/PLCB4/PLCB2 is linked to PRKCA/PRKCB via Diacylglycerol.
* GNAS activates ADCY1 group (ADCY1, ADCY2, ADCY3, ADCY5, ADCY6, ADCY7, ADCY8, ADCY9).
* ADCY1 group is linked to PRKACB/141972081 [PKA] via 3',5'-Cyclic AMP.
* GRM2 group activates GNB5 group (GNB5, GNAI1, GNAI2, GNAI3, GNB1, GNG3, GNG4, GNG5, GNG7, GNG10, GNGT2, GNG2, GNG12, 141957962 [GNG11]).
* GNB5 group inhibits ADCY1 group.
* Calcium cation/Sodium cation is linked to GRIN3B group (relation type not given).
* Sodium cation is linked to GRIA2/GRIA3/GRIA4 (relation type not given).
* L-Adrenaline/L-Noradrenaline is linked to ADRA1D/ADRA1B/ADRA1A, ADRB1, ADRA2A/ADRA2B/ADRA2C and SLC6A2 (relation type not given).
* ADRA1D/ADRA1B/ADRA1A activates GNA11/141973918 [GNAQ].
* GNA11/141973918 [GNAQ] activates PLCB1/PLCB4/PLCB2.
* ADRA2A/ADRA2B/ADRA2C activates GNB5 group.
* ADRB1 activates GNAS.
* L-Adrenaline/L-Noradrenaline is linked to SLC18A2/SLC18A1 (relation type not given).
* Sodium cation/Calcium cation is linked to GRIK1 group (relation type not given).
* L-Glutamate is linked to SLC17A8/SLC17A6 (relation type not given).
* Histamine is linked to HRH1, HRH2/141959711 [HRH2] and IMPACT group (IMPACT, HRH3, 141956887 [HRH3], 141963931 [HRH3]) (relation type not given).
* IMPACT group activates GNB5 group.
* HRH2/141959711 [HRH2] activates GNAS.
* HRH1 activates GNA11/141973918 [GNAQ].
* Histamine is linked to SLC18A2/SLC18A1 (relation type not given).
* 4-Aminobutanoate is linked to GABBR2/GABBR1, GABRA4 group (GABRA4, GABRA2, GABRA5, GABRA6, GABRA1, GABRB1, GABRB3, GABRB2, GABRD, GABRG1, GABRG2, GABRG3, GABRP, 141964435 [GABRA], 141961474 [GABRP], 141964517 [GABRQ]) and 141958974 [SLC6A12]/141958485 [SLC6A13] (relation type not given).
* GABBR2/GABBR1 activates GNB5 group.
* Glycine is linked to GLRA1/GLRA3 and SLC6A9/SLC6A5 (relation type not given).
* Cl- is linked to GLRA1/GLRA3 (relation type not given).
* 4-Aminobutanoate is linked to SLC32A1/141957544 [SLC32A] (relation type not given).
* ATP/ADP/UTP is linked to P2RY1 group (P2RY1, P2RY2, P2RY4, 141958785 [P2RY1]) (relation type not given).
* P2RY1 group activates GNA11/141973918 [GNAQ].
* Acetylcholine is linked to CHRM3/CHRM5, CHRM2 and CHRNA3 group (CHRNA3, CHRNA4, CHRNB2, CHRNB4, CHRNA6, 141965571 [CHRNA7]) (relation type not given).
* CHRM2 activates GNB5 group.
* CHRM3/CHRM5 activates GNA11/141973918 [GNAQ].
* Glycine is linked to SLC32A1/141957544 [SLC32A] (relation type not given).
* ATP is linked to P2RX3 group (P2RX3, P2RX4, P2RX5, P2RX6) (relation type not given).
* ATP is linked to ADORA1 (relation type not given).
* ADORA1 activates GNAS.
* Adenosine is linked to ADORA2A/ADORA2B (relation type not given).
* ADORA2A/ADORA2B activates GNB5 group.
* Sodium cation/Calcium cation is linked to P2RX3 group (relation type not given).
* Sodium cation/Calcium cation is linked to CHRNA3 group (relation type not given).
* CHAT is linked to SLC18A3 via Acetylcholine.
* POMC activates MC4R.
* MC4R activates GNAS.
* Dopamine is linked to DRD1 and DRD2/DRD3/DRD4 (relation type not given).
* DRD1 activates 141973918 [GNAQ].
* DRD2/DRD3/DRD4 activates GNB5 group.
* GNB5 group inhibits ADCY5.
* GNAL/GNAS activates ADCY5.
* ADCY5 is linked to PRKACB/141972081 [PKA] via 3',5'-Cyclic AMP.
* Dopamine is linked to SLC18A2/SLC18A1 (relation type not given).
* AGRP inhibits MC4R.
* POMC activates OPRD1/OPRK1/OPRM1.
* OPRD1/OPRK1/OPRM1 activates GNB5 group.
* PDYN activates OPRD1/OPRK1/OPRM1.
* TAC1 activates TACR1.
* TACR1 activates GNA11/141973918 [GNAQ].
* Serotonin is linked to HTR2B/HTR2C/HTR2A, HTR6/HTR7/141959547 [HTR7], HTR1B group (HTR1B, HTR1E, HTR1D, HTR1F, HTR1A, HTR5A, 141962547 [HTR5]), 141970770 [HTR3] and SLC6A4/141967338 [SLC6A4] (relation type not given).
* HTR1B group activates GNB5 group.
* HTR6/HTR7/141959547 [HTR7] activates GNAS.
* HTR2B/HTR2C/HTR2A activates GNA11/141973918 [GNAQ].
* Sodium cation is linked to 141970770 [HTR3] (relation type not given).
* Serotonin is linked to SLC18A2/SLC18A1 (relation type not given).

## Genes
* CHAT (141968992): choline O-acetyltransferase [K00623; EC 2.3.1.6]
* PRKCA (141967990): classical protein kinase C alpha type [K02677; EC 2.7.11.13]
* CHRM2 (141958952): muscarinic acetylcholine receptor M2 [K04130]
* CHRM3 (141969550): muscarinic acetylcholine receptor M3 [K04131]
* CHRM5 (141961855): muscarinic acetylcholine receptor M5 [K04133]
* ADRA1A (141971295): adrenergic receptor alpha-1A [K04135]
* ADRA1B (141965038): adrenergic receptor alpha-1B [K04136]
* ADRA1D (141959553): adrenergic receptor alpha-1D [K04137]
* ADRA2A (141961505): adrenergic receptor alpha-2A [K04138]
* ADRA2B (141971276): adrenergic receptor alpha-2B [K04139]
* ADRA2C (141959576): adrenergic receptor alpha-2C [K04140]
* ADRB1 (141961147): adrenergic receptor beta-1 [K04141]
* DRD1 (141964887): dopamine receptor D1 [K04144]
* DRD2 (141970642): dopamine receptor D2 [K04145]
* DRD3 (141970958): dopamine receptor D3 [K04146]
* DRD4 (141965875): dopamine receptor D4 [K04147]
* HRH1 (141964094): histamine receptor H1 [K04149]
* 141959711: histamine receptor H2 [K04150]
* HRH2 (141965009): histamine receptor H2 [K04150]
* 141956887: histamine receptor H3 [K04151]
* IMPACT (141957489): histamine receptor H3 [K04151]
* 141963931: histamine receptor H3 [K04151]
* HRH3 (141966972): histamine receptor H3 [K04151]
* HTR1B (141956027): 5-hydroxytryptamine receptor 1 [K04153]
* HTR1E (141968298): 5-hydroxytryptamine receptor 1 [K04153]
* HTR1D (141969871): 5-hydroxytryptamine receptor 1 [K04153]
* HTR1F (141971352): 5-hydroxytryptamine receptor 1 [K04153]
* HTR1A (141973864): 5-hydroxytryptamine receptor 1 [K04153]
* HTR2B (141963217): 5-hydroxytryptamine receptor 2 [K04157]
* HTR2C (141964476): 5-hydroxytryptamine receptor 2 [K04157]
* HTR2A (141973243): 5-hydroxytryptamine receptor 2 [K04157]
* HTR5A (141957011): 5-hydroxytryptamine receptor 5 [K04161]
* 141962547: 5-hydroxytryptamine receptor 5 [K04161]
* HTR6 (141969131): 5-hydroxytryptamine receptor 6 [K04162]
* 141959547: 5-hydroxytryptamine receptor 7 [K04163]
* HTR7 (141961461): 5-hydroxytryptamine receptor 7 [K04163]
* MC4R (141956957): melanocortin 4 receptor [K04202]
* OPRD1 (141969981): delta-type opioid receptor [K04213]
* OPRK1 (141956871): kappa-type opioid receptor [K04214]
* OPRM1 (141956224): mu-type opioid receptor [K04215]
* TACR1 (141971312): tachykinin receptor 1 [K04222]
* ADORA1 (141969508): adenosine receptor A1 [K04265]
* ADORA2A (141967472): adenosine receptor A2a [K04266]
* ADORA2B (141968471): adenosine receptor A2b [K04267]
* P2RY2 (141966343): P2Y purinoceptor 2 [K04269]
* 141958785: P2Y purinoceptor 1 [K04270]
* P2RY1 (141963235): P2Y purinoceptor 1 [K04270]
* P2RY4 (141964469): P2Y purinoceptor 4 [K04271]
* PRKACB (141960651): protein kinase A [K04345; EC 2.7.11.11]
* 141972081: protein kinase A [K04345; EC 2.7.11.11]
* GNG12 (141961260): guanine nucleotide-binding protein G(I)/G(S)/G(O) subunit gamma-12 [K04347]
* GNB1 (141969354): guanine nucleotide-binding protein G(I)/G(S)/G(T) subunit beta-1 [K04536]
* GNB5 (141965715): guanine nucleotide-binding protein subunit beta-5 [K04539]
* GNG3 (141955843): guanine nucleotide-binding protein G(I)/G(S)/G(O) subunit gamma-3 [K04540]
* GNG4 (141969537): guanine nucleotide-binding protein G(I)/G(S)/G(O) subunit gamma-4 [K04541]
* GNG5 (141960653): guanine nucleotide-binding protein G(I)/G(S)/G(O) subunit gamma-5 [K04542]
* GNG7 (141970851): guanine nucleotide-binding protein G(I)/G(S)/G(O) subunit gamma-7 [K04543]
* GNG10 (141973174): guanine nucleotide-binding protein G(I)/G(S)/G(O) subunit gamma-10 [K04545]
* 141957962: guanine nucleotide-binding protein G(I)/G(S)/G(O) subunit gamma-11 [K04546]
* GNGT2 (141970310): guanine nucleotide-binding protein G(I)/G(S)/G(O) subunit gamma-T2 [K04549]
* GRM5 (141965661): metabotropic glutamate receptor 5 [K04604]
* GRM2 (141964054): metabotropic glutamate receptor 2 [K04605]
* GRM3 (141958735): metabotropic glutamate receptor 3 [K04606]
* GRM4 (141969706): metabotropic glutamate receptor 4 [K04607]
* 141973040: metabotropic glutamate receptor 6 [K04608]
* GRM7 (141964156): metabotropic glutamate receptor 7 [K04609]
* GRM8 (141959335): metabotropic glutamate receptor 8 [K04610]
* GABBR2 (141957605): gamma-aminobutyric acid type B receptor [K04615]
* GABBR1 (141972585): gamma-aminobutyric acid type B receptor [K04615]
* GNAI1 (141959403): guanine nucleotide-binding protein G(i) subunit alpha [K04630]
* GNAI2 (141964105): guanine nucleotide-binding protein G(i) subunit alpha [K04630]
* GNAI3 (141969719): guanine nucleotide-binding protein G(i) subunit alpha [K04630]
* GNAS (141967144): guanine nucleotide-binding protein G(s) subunit alpha [K04632]
* GNAL (141957547): guanine nucleotide-binding protein G(olf) subunit alpha [K04633]
* 141973918: guanine nucleotide-binding protein G(q) subunit alpha [K04634]
* GNA11 (141971113): guanine nucleotide-binding protein subunit alpha-11 [K04635]
* CHRNA3 (141965395): nicotinic acetylcholine receptor alpha-3 [K04805]
* CHRNA4 (141966799): nicotinic acetylcholine receptor alpha-4 [K04806]
* CHRNA6 (141973648): nicotinic acetylcholine receptor alpha-6 [K04808]
* 141965571: nicotinic acetylcholine receptor alpha-7 [K04809]
* CHRNB2 (141971649): nicotinic acetylcholine receptor beta-2 [K04813]
* CHRNB4 (141965576): nicotinic acetylcholine receptor beta-4 [K04815]
* 141970770: 5-hydroxytryptamine receptor 3 [K04819]
* SLC6A2 (141963562): solute carrier family 6 (neurotransmitter transporter, noradrenalin) member 2 [K05035]
* 141967338: solute carrier family 6 (neurotransmitter transporter, serotonin) member 4 [K05037]
* SLC6A4 (141968328): solute carrier family 6 (neurotransmitter transporter, serotonin) member 4 [K05037]
* SLC6A9 (141960616): solute carrier family 6 (neurotransmitter transporter, glycine) member 5/9 [K05038]
* SLC6A5 (141965794): solute carrier family 6 (neurotransmitter transporter, glycine) member 5/9 [K05038]
* 141958974: solute carrier family 6 (neurotransmitter transporter, betaine/GABA) member 12 [K05045]
* 141958485: solute carrier family 6 (neurotransmitter transporter, GABA) member 13 [K05046]
* GABRA4 (141959626): gamma-aminobutyric acid receptor subunit alpha [K05175]
* GABRA2 (141960073): gamma-aminobutyric acid receptor subunit alpha [K05175]
* GABRA5 (141961442): gamma-aminobutyric acid receptor subunit alpha [K05175]
* 141964435: gamma-aminobutyric acid receptor subunit alpha [K05175]
* GABRA6 (141965200): gamma-aminobutyric acid receptor subunit alpha [K05175]
* GABRA1 (141965202): gamma-aminobutyric acid receptor subunit alpha [K05175]
* GABRB1 (141960075): gamma-aminobutyric acid receptor subunit beta [K05181]
* GABRB3 (141961414): gamma-aminobutyric acid receptor subunit beta [K05181]
* GABRB2 (141964866): gamma-aminobutyric acid receptor subunit beta [K05181]
* GABRD (141969352): gamma-aminobutyric acid receptor subunit delta [K05184]
* GABRG1 (141960074): gamma-aminobutyric acid receptor subunit gamma [K05186]
* GABRG2 (141965201): gamma-aminobutyric acid receptor subunit gamma [K05186]
* GABRG3 (141972354): gamma-aminobutyric acid receptor subunit gamma [K05186]
* 141961474: gamma-aminobutyric acid receptor subunit pi [K05189]
* GABRP (141964950): gamma-aminobutyric acid receptor subunit pi [K05189]
* 141964517: gamma-aminobutyric acid receptor subunit theta [K05192]
* GLRA1 (141964895): glycine receptor alpha-1 [K05193]
* GLRA3 (141960384): glycine receptor alpha-3 [K05195]
* GRIA2 (141960352): glutamate receptor 2 [K05198]
* GRIA3 (141964783): glutamate receptor 3 [K05199]
* GRIA4 (141965130): glutamate receptor 4 [K05200]
* GRIK1 (141959109): glutamate receptor, ionotropic kainate 1 [K05201]
* GRIK2 (141968457): glutamate receptor, ionotropic kainate 2 [K05202]
* GRIK3 (141970055): glutamate receptor, ionotropic kainate 3 [K05203]
* GRIK4 (141970602): glutamate receptor, ionotropic kainate 4 [K05204]
* GRIK5 (141972486): glutamate receptor, ionotropic kainate 5 [K05205]
* GRIN1 (141968823): glutamate receptor ionotropic, NMDA 1 [K05208]
* GRIN2A (141966298): glutamate receptor ionotropic, NMDA 2A [K05209]
* GRIN2C (141967912): glutamate receptor ionotropic, NMDA 2C [K05211]
* GRIN3B (141970870): glutamate receptor ionotropic, NMDA 3B [K05214]
* P2RX3 (141965982): P2X purinoceptor 3 [K05217]
* P2RX4 (141967289): P2X purinoceptor 4 [K05218]
* P2RX5 (141968348): P2X purinoceptor 5 [K05219]
* P2RX6 (141967511): P2X purinoceptor 6 [K05221]
* POMC (141967417): proopiomelanocortin [K05228]
* AGRP (141963722): agouti related protein [K05231]
* TAC1 (141957063): tachykinin 1 [K05239]
* SLC1A2 (141961953): solute carrier family 1 (glial high affinity glutamate transporter), member 2 [K05613]
* SLC1A3 (141973360): solute carrier family 1 (glial high affinity glutamate transporter), member 3 [K05614]
* SLC1A6 (141971125): solute carrier family 1 (high affinity glutamate/aspartate transporter), member 6 [K05617]
* SLC1A7 (141960550): solute carrier family 1 (glutamate transporter), member 7 [K05618]
* 141970863: solute carrier family 1 (glutamate transporter), member 7 [K05618]
* PLCB1 (141963196): phosphatidylinositol phospholipase C, beta [K05858; EC 3.1.4.11]
* PLCB4 (141963387): phosphatidylinositol phospholipase C, beta [K05858; EC 3.1.4.11]
* PLCB2 (141965809): phosphatidylinositol phospholipase C, beta [K05858; EC 3.1.4.11]
* GNG2 (141961732): guanine nucleotide-binding protein G(I)/G(S)/G(O) subunit gamma-2 [K07826]
* ADCY1 (141957787): adenylate cyclase 1 [K08041; EC 4.6.1.1]
* ADCY2 (141957642): adenylate cyclase 2 [K08042; EC 4.6.1.1]
* ADCY3 (141955859): adenylate cyclase 3 [K08043; EC 4.6.1.1]
* ADCY5 (141962821): adenylate cyclase 5 [K08045; EC 4.6.1.1]
* ADCY6 (141971980): adenylate cyclase 6 [K08046; EC 4.6.1.1]
* ADCY7 (141963802): adenylate cyclase 7 [K08047; EC 4.6.1.1]
* ADCY8 (141957261): adenylate cyclase 8 [K08048; EC 4.6.1.1]
* ADCY9 (141966641): adenylate cyclase 9 [K08049; EC 4.6.1.1]
* SLC18A2 (141961517): MFS transporter, DHA1 family, solute carrier family 18 (vesicular amine transporter), member A1/2 [K08155]
* SLC18A1 (141971259): MFS transporter, DHA1 family, solute carrier family 18 (vesicular amine transporter), member A1/2 [K08155]
* SLC17A8 (141958621): MFS transporter, ACS family, solute carrier family 17 (sodium-dependent inorganic phosphate cotransporter), member 6/7/8 [K12302]
* SLC17A6 (141965882): MFS transporter, ACS family, solute carrier family 17 (sodium-dependent inorganic phosphate cotransporter), member 6/7/8 [K12302]
* SLC18A3 (141968994): MFS transporter, DHA1 family, solute carrier family 18 (vesicular acetylcholine transporter), member A3 [K14636]
* 141957544: solute carrier family 32 (vesicular inhibitory amino acid transporter) [K15015]
* SLC32A1 (141967060): solute carrier family 32 (vesicular inhibitory amino acid transporter) [K15015]
* PDYN (141967062): proenkephalin B (prodynorphin) [K15840]
* PRKCB (141966339): classical protein kinase C beta type [K19662; EC 2.7.11.13]

Name of this pathway: Neuroactive ligand signaling - Athene noctua (little owl)
KEGG pathway anoc04082
Class: Environmental Information Processing > Signaling molecules and interaction

Neuroactive ligand signaling is a process where receptors and ligands on the cell membrane initiate intracellular signaling pathways. It plays a crucial role in the development of various brain disorders.
